One subsystem of EMBL GEMs Chryseobacterium hispalense DSM 25574, a genome-scale metabolic model of Chryseobacterium hispalense DSM 25574: 22 reactions and 21 genes.
The model file names no subsystems; reactions are grouped by the subsystem or pathway that their identifiers have in BiGG, VMH, KEGG or MetaCyc, so a group may be only a fragment of its pathway.

1. 4-aminobutyrate transaminase, EC 2.6.1.19
   4-Aminobutanoate + 2-Oxoglutarate -> L-Glutamate + Succinic semialdehyde  (cytosol)
   Genes: WP_029293226.1

2. Acetylornithine transaminase, EC 2.6.1.11
   N2-Acetyl-L-ornithine + 2-Oxoglutarate <-> N-Acetyl-L-glutamate 5-semialdehyde + L-Glutamate  (cytosol)
   Genes: WP_029293914.1 or WP_029294634.1

3. N-acetyl-g-glutamyl-phosphate reductase, EC 1.2.1.38
   N-Acetyl-L-glutamate 5-semialdehyde + NADP+ + Phosphate <-> N-Acetyl-L-glutamyl 5-phosphate + H+ + NADPH  (cytosol)
   Genes: WP_029293916.1

4. Succinate-semialdehyde dehydrogenase (NAD), EC 1.2.1.24
   H2O + NAD+ + Succinic semialdehyde -> 2 H+ + NADH + Succinate  (cytosol)
   Genes: WP_029295528.1

5. Succinate-semialdehyde dehydrogenase (NADP), EC 1.2.1.79
   H2O + NADP+ + Succinic semialdehyde -> 2 H+ + NADPH + Succinate  (cytosol)
   Genes: WP_029295528.1

6. Acetylglutamate kinase, EC 2.7.2.8
   N-Acetyl-L-glutamate + ATP -> N-Acetyl-L-glutamyl 5-phosphate + ADP  (cytosol)
   Genes: WP_029293910.1

7. Adenosylmethionine decarboxylase, EC 4.1.1.50
   S-Adenosyl-L-methionine + H+ -> S-Adenosylmethioninamine + CO2  (cytosol)
   Genes: WP_029297716.1

8. Spermidine synthase, EC 2.5.1.16
   S-Adenosylmethioninamine + Putrescine -> 5-Methylthioadenosine + H+ + Spermidine  (cytosol)
   Genes: WP_029297709.1

9. Methylthioadenosine nucleosidase, EC 3.2.2.9
   5-Methylthioadenosine + H2O -> 5-Methylthio-D-ribose + Adenine  (cytosol)
   Genes: WP_029293412.1

10. Aminopeptidase (pro-gly)
   H2O + L-Prolinylglycine -> Glycine + L-Proline  (cytosol)
   Genes: WP_029293517.1 or WP_029298902.1

11. Proline dehydrogenase, EC 1.5.99.8
   FAD + L-Proline -> 1-Pyrroline-5-carboxylate + FADH2 + H+  (cytosol)
   Genes: WP_029293456.1

12. 1-pyrroline-5-carboxylate dehydrogenase, EC 1.5.1.12
   1-Pyrroline-5-carboxylate + 2 H2O + NAD+ -> L-Glutamate + H+ + NADH  (cytosol)
   Genes: WP_029293456.1 or WP_029296922.1

13. Pyrroline-5-carboxylate reductase, EC 1.5.1.2
   1-Pyrroline-5-carboxylate + 2 H+ + NADPH -> NADP+ + L-Proline  (cytosol)
   Genes: WP_029294542.1

14. Carbamoyl-phosphate synthase (glutamine-hydrolysing), EC 6.3.5.5
   2 ATP + L-Glutamine + H2O + Bicarbonate -> 2 ADP + Carbamoyl phosphate + L-Glutamate + 2 H+ + Phosphate  (cytosol)
   Genes: WP_029293896.1 and WP_029293900.1

15. Ornithine carbamoyltransferase, EC 2.1.3.3
   Carbamoyl phosphate + Ornithine <-> L-Citrulline + H+ + Phosphate  (cytosol)
   Genes: WP_029293912.1

16. Argininosuccinate synthase, EC 6.3.4.5
   L-Aspartate + ATP + L-Citrulline -> AMP + N(omega)-(L-Arginino)succinate + H+ + Diphosphate  (cytosol)
   Genes: WP_029293907.1 or WP_029293918.1

17. Argininosuccinate lyase, EC 4.3.2.1
   N(omega)-(L-Arginino)succinate <-> L-Arginine + Fumarate  (cytosol)
   Genes: WP_029293907.1

18. Arginine decarboxylase, EC 4.1.1.19
   L-Arginine + H+ -> Agmatine + CO2  (cytosol)
   Genes: WP_029294807.1

19. Agmatinase, EC 3.5.3.11
   Agmatine + H2O -> Putrescine + Urea  (cytosol)
   Genes: WP_029294811.1

20. Putrescine Transaminase, EC 2.6.1.82
   2-Oxoglutarate + Putrescine -> 4-Aminobutanal + L-Glutamate  (cytosol)
   Genes: WP_029294634.1

21. Ornithine transaminase, EC 2.6.1.13
   2-Oxoglutarate + Ornithine -> L-Glutamate + L-Glutamate 5-semialdehyde  (cytosol)
   Genes: WP_029294634.1

22. L-glutamate 5-semialdehyde dehydratase (spontaneous)
   L-Glutamate 5-semialdehyde -> 1-Pyrroline-5-carboxylate + H+ + H2O  (cytosol)
   Genes: none (spontaneous)

Subsystem: Arginine and proline metabolism